Regulon: glysoja_018820 targets (part 6 of 6)
Species: Glycine soja
Database: PlantRegMap
Method: promoter scan with the factor's binding motif, no further support

Genes with the motif in their promoter, continued:
glysoja_043622, glysoja_046356, glysoja_017996, glysoja_013580, glysoja_018549, glysoja_003806, glysoja_042252, glysoja_011599, glysoja_021866, glysoja_020761, glysoja_002158, glysoja_008354, glysoja_008359, glysoja_027828, glysoja_024301, glysoja_043511, glysoja_043770, glysoja_026639, glysoja_004432, glysoja_039000, glysoja_018351, glysoja_024557, glysoja_005265, glysoja_025071, glysoja_030573,
glysoja_032059, glysoja_039728, glysoja_025893, glysoja_041523, glysoja_033820, glysoja_009911, glysoja_030188, glysoja_012167, glysoja_007999, glysoja_031172, glysoja_007974, glysoja_018132, glysoja_046347, glysoja_046298, glysoja_018592, glysoja_047119, glysoja_040850, glysoja_027012, glysoja_010468, glysoja_016313, glysoja_011969, glysoja_039905, glysoja_005556, glysoja_038768, glysoja_014564,
glysoja_025732, glysoja_024008, glysoja_029182, glysoja_022089, glysoja_034306, glysoja_027378, glysoja_035416, glysoja_034074, glysoja_046716, glysoja_040131, glysoja_028581, glysoja_006313, glysoja_026204, glysoja_035611, glysoja_044580, glysoja_049280, glysoja_043272, glysoja_006032, glysoja_013862, glysoja_046628, glysoja_042881, glysoja_012593, glysoja_027243, glysoja_035791, glysoja_035002,
glysoja_025975, glysoja_005710, glysoja_024680, glysoja_041172, glysoja_024393, glysoja_005136, glysoja_023733, glysoja_003021, glysoja_031948, glysoja_021156, glysoja_041965, glysoja_035630, glysoja_035663, glysoja_048596, glysoja_028553, glysoja_044719, glysoja_021239, glysoja_003432, glysoja_037525, glysoja_003734, glysoja_025303, glysoja_025192, glysoja_021712, glysoja_005464, glysoja_029017,
glysoja_025621, glysoja_006060, glysoja_037498, glysoja_049954, glysoja_012876, glysoja_019783, glysoja_027544, glysoja_039953, glysoja_036276, glysoja_017688, glysoja_037524, glysoja_009194, glysoja_006829, glysoja_003053, glysoja_033468, glysoja_018177, glysoja_044446, glysoja_027715, glysoja_000155, glysoja_016446, glysoja_029288, glysoja_048428, glysoja_027485, glysoja_004719, glysoja_010083,
glysoja_004198, glysoja_037237, glysoja_047060, glysoja_024297, glysoja_030308, glysoja_028908, glysoja_006543, glysoja_009650, glysoja_048356, glysoja_043732, glysoja_036151, glysoja_042759, glysoja_002595, glysoja_005880, glysoja_001771, glysoja_028158, glysoja_016282, glysoja_036535, glysoja_037975, glysoja_008141, glysoja_032320, glysoja_021979, glysoja_025851, glysoja_036833, glysoja_021203,
glysoja_038633, glysoja_039483, glysoja_030631, glysoja_030468, glysoja_044163, glysoja_048761, glysoja_034097, glysoja_037804, glysoja_017692, glysoja_035245, glysoja_038897, glysoja_049364, glysoja_050126, glysoja_042493, glysoja_020060, glysoja_023862, glysoja_041341, glysoja_013268, glysoja_012676, glysoja_027255, glysoja_030142, glysoja_004665, glysoja_045407, glysoja_004776, glysoja_036382,
glysoja_048565, glysoja_019037, glysoja_027751, glysoja_040162, glysoja_046052, glysoja_042855, glysoja_034145, glysoja_046277, glysoja_023431, glysoja_036011, glysoja_006070, glysoja_022196, glysoja_024701, glysoja_015785, glysoja_004404, glysoja_022423, glysoja_007095, glysoja_048330, glysoja_046061, glysoja_025618, glysoja_043620, glysoja_021917, glysoja_036439, glysoja_016642, glysoja_044190,
glysoja_018670, glysoja_032041, glysoja_005378, glysoja_028642, glysoja_032431, glysoja_050240, glysoja_034108, glysoja_042017, glysoja_037222, glysoja_032531, glysoja_005355, glysoja_018821, glysoja_012102, glysoja_017724, glysoja_017253, glysoja_041280, glysoja_036091, glysoja_011046, glysoja_013024, glysoja_047144, glysoja_036283, glysoja_027662, glysoja_028845, glysoja_013797, glysoja_032523,
glysoja_028036, glysoja_029594, glysoja_025986, glysoja_032855, glysoja_032656, glysoja_031388, glysoja_033842, glysoja_042996, glysoja_042943, glysoja_029230, glysoja_016190, glysoja_049772, glysoja_016412, glysoja_041069, glysoja_044594, glysoja_017764, glysoja_011454, glysoja_048626, glysoja_001257, glysoja_044250, glysoja_048562, glysoja_025213, glysoja_011323, glysoja_029799, glysoja_008473,
glysoja_028354, glysoja_028914, glysoja_038182, glysoja_001370, glysoja_023043, glysoja_035300, glysoja_028935, glysoja_020471, glysoja_049610, glysoja_045262, glysoja_040737, glysoja_016402, glysoja_031373, glysoja_037295, glysoja_016297, glysoja_010994, glysoja_048049, glysoja_011678, glysoja_007451, glysoja_046544, glysoja_011600, glysoja_030897, glysoja_033056, glysoja_003356, glysoja_024953,
glysoja_013679, glysoja_040086, glysoja_009631, glysoja_022777, glysoja_037398, glysoja_002128, glysoja_028843, glysoja_014761, glysoja_046088, glysoja_000992, glysoja_004544, glysoja_030536, glysoja_006178, glysoja_034679, glysoja_031177, glysoja_021981, glysoja_032479, glysoja_039215, glysoja_012092, glysoja_030058, glysoja_025164, glysoja_034403, glysoja_046481, glysoja_020141, glysoja_000016,
glysoja_030817, glysoja_014215, glysoja_034630, glysoja_000335, glysoja_014751, glysoja_025326, glysoja_017322, glysoja_016771, glysoja_009702, glysoja_022854, glysoja_026222, glysoja_009611, glysoja_006922, glysoja_004505, glysoja_002068, glysoja_046898, glysoja_016075, glysoja_037980, glysoja_030390, glysoja_018282, glysoja_011406, glysoja_036364, glysoja_036182, glysoja_028675, glysoja_049461,
glysoja_022758, glysoja_026766, glysoja_020337, glysoja_046951, glysoja_008759, glysoja_027588, glysoja_025485, glysoja_040884, glysoja_016943, glysoja_045894, glysoja_004071, glysoja_011657, glysoja_049619, glysoja_023845, glysoja_017869, glysoja_004675, glysoja_045055, glysoja_011893, glysoja_035150, glysoja_049534, glysoja_030255, glysoja_007385, glysoja_024672, glysoja_043648, glysoja_045884,
glysoja_006344, glysoja_023884, glysoja_029016, glysoja_029452, glysoja_013199, glysoja_006907, glysoja_043737, glysoja_040001, glysoja_031963, glysoja_048707, glysoja_021119, glysoja_002517, glysoja_043534, glysoja_002510, glysoja_016373, glysoja_041292, glysoja_014698, glysoja_044720, glysoja_019456, glysoja_035897, glysoja_012788, glysoja_009275, glysoja_047723, glysoja_026880, glysoja_007340,
glysoja_013030, glysoja_017071, glysoja_042313, glysoja_040624, glysoja_024749, glysoja_036824, glysoja_030299, glysoja_009673, glysoja_015159, glysoja_015988, glysoja_037618, glysoja_009285, glysoja_014190, glysoja_016241, glysoja_009383, glysoja_038114, glysoja_044469, glysoja_027716, glysoja_027983, glysoja_033527, glysoja_021190, glysoja_048398, glysoja_006288, glysoja_009346, glysoja_032990,
glysoja_025106, glysoja_015317, glysoja_023085, glysoja_037627, glysoja_050331, glysoja_041494, glysoja_028522, glysoja_031340, glysoja_041226, glysoja_027249, glysoja_032437, glysoja_005489, glysoja_010120, glysoja_024236, glysoja_024202, glysoja_028574, glysoja_044622, glysoja_004186, glysoja_039715, glysoja_028332, glysoja_005876, glysoja_047047, glysoja_001318, glysoja_002374, glysoja_035506,
glysoja_013764, glysoja_014375, glysoja_026184, glysoja_020750, glysoja_047942, glysoja_026447, glysoja_008358, glysoja_043037, glysoja_013692, glysoja_011417, glysoja_030452, glysoja_048336, glysoja_016210, glysoja_015633, glysoja_026757, glysoja_042683, glysoja_007490, glysoja_010348, glysoja_034118, glysoja_025744, glysoja_025521, glysoja_042513, glysoja_025945, glysoja_006044, glysoja_008617,
glysoja_014654, glysoja_023246, glysoja_003596, glysoja_039507, glysoja_023003, glysoja_014404, glysoja_048264, glysoja_025824, glysoja_016488, glysoja_035320, glysoja_048789, glysoja_032512, glysoja_006193, glysoja_014667, glysoja_019915, glysoja_049192, glysoja_029271, glysoja_033591, glysoja_042597, glysoja_040473, glysoja_012853, glysoja_018015, glysoja_018016, glysoja_002928, glysoja_000259,
glysoja_045973, glysoja_048088, glysoja_029593, glysoja_032420, glysoja_035015, glysoja_016614, glysoja_002715, glysoja_046674, glysoja_014437, glysoja_013314, glysoja_001071, glysoja_026190, glysoja_046988, glysoja_034363, glysoja_043624, glysoja_011775, glysoja_000874, glysoja_033965, glysoja_008113, glysoja_035705, glysoja_025417, glysoja_048499, glysoja_048952, glysoja_012897, glysoja_042575,
glysoja_012865, glysoja_026348, glysoja_016046, glysoja_047002, glysoja_048533, glysoja_046006, glysoja_030443, glysoja_004831, glysoja_047329, glysoja_001220, glysoja_045784, glysoja_044254, glysoja_050278, glysoja_002076, glysoja_042407, glysoja_035905, glysoja_027799, glysoja_026242, glysoja_023584, glysoja_028338, glysoja_016061, glysoja_012605, glysoja_009083, glysoja_009479, glysoja_012395,
glysoja_037481, glysoja_009464, glysoja_035321, glysoja_032807, glysoja_014647, glysoja_005806, glysoja_028453, glysoja_027457, glysoja_024415, glysoja_023179, glysoja_001967, glysoja_021960, glysoja_007708, glysoja_010635, glysoja_012268, glysoja_045889, glysoja_000323, glysoja_012771, glysoja_005273, glysoja_021316, glysoja_019614, glysoja_020171, glysoja_018092, glysoja_000464, glysoja_025204,
glysoja_010777, glysoja_022742, glysoja_028523, glysoja_031798, glysoja_048810, glysoja_038945, glysoja_043500, glysoja_013291, glysoja_044793, glysoja_020900, glysoja_013023, glysoja_048875, glysoja_046028, glysoja_045806, glysoja_005528, glysoja_014072, glysoja_043171, glysoja_033455, glysoja_044869, glysoja_006007, glysoja_009519, glysoja_036664, glysoja_021451, glysoja_048130, glysoja_045479,
glysoja_004570, glysoja_015701, glysoja_004281, glysoja_015582, glysoja_046157, glysoja_014423, glysoja_029689, glysoja_023089, glysoja_043191, glysoja_020502, glysoja_005482, glysoja_038389, glysoja_039116, glysoja_022299, glysoja_019314, glysoja_032357, glysoja_050294, glysoja_049358, glysoja_004721, glysoja_042318, glysoja_027763, glysoja_031017, glysoja_016832, glysoja_031966, glysoja_002358,
glysoja_025960, glysoja_025665, glysoja_048916, glysoja_022195, glysoja_016107, glysoja_008311, glysoja_044598, glysoja_041161, glysoja_025525, glysoja_023898, glysoja_002268, glysoja_043398, glysoja_032892, glysoja_017779, glysoja_003153, glysoja_025392, glysoja_042159, glysoja_039978, glysoja_017362, glysoja_024077, glysoja_000728, glysoja_001990, glysoja_035198, glysoja_038486, glysoja_025126,
glysoja_046989, glysoja_038339, glysoja_037982, glysoja_001474, glysoja_018957, glysoja_021418, glysoja_046258, glysoja_017707, glysoja_049108, glysoja_028631, glysoja_046049, glysoja_047520, glysoja_049590, glysoja_049616, glysoja_027106, glysoja_028999, glysoja_043623, glysoja_000549, glysoja_009596, glysoja_032917, glysoja_047341, glysoja_013336, glysoja_028015, glysoja_020067, glysoja_013342,
glysoja_010826, glysoja_010648, glysoja_029785, glysoja_040935, glysoja_035502, glysoja_039748, glysoja_015530, glysoja_038810, glysoja_011685, glysoja_014056, glysoja_036617, glysoja_025129, glysoja_040567, glysoja_002060, glysoja_003014, glysoja_010722, glysoja_046401, glysoja_041482, glysoja_012959, glysoja_017765, glysoja_017716, glysoja_002519, glysoja_022111, glysoja_040911, glysoja_025092,
glysoja_013935, glysoja_017876, glysoja_008709, glysoja_031647, glysoja_016888, glysoja_010489, glysoja_011189, glysoja_002901, glysoja_035331, glysoja_048587, glysoja_025144, glysoja_043833, glysoja_007657, glysoja_014789, glysoja_031544, glysoja_001542, glysoja_046337, glysoja_019208, glysoja_036489, glysoja_030426, glysoja_025171, glysoja_046828, glysoja_035259, glysoja_024349, glysoja_011146,
glysoja_015916, glysoja_005171, glysoja_036082, glysoja_021745, glysoja_021138, glysoja_010428, glysoja_035062, glysoja_039775, glysoja_043498, glysoja_042622, glysoja_032374, glysoja_028659, glysoja_041932, glysoja_001781, glysoja_032366, glysoja_048660, glysoja_005275, glysoja_020375, glysoja_023687, glysoja_023854, glysoja_024533, glysoja_009408, glysoja_040770, glysoja_020854, glysoja_032635,
glysoja_032151, glysoja_002195, glysoja_042445, glysoja_002922, glysoja_011837, glysoja_025327, glysoja_040942, glysoja_016653, glysoja_037510, glysoja_041694, glysoja_025077, glysoja_023121, glysoja_024512, glysoja_024428, glysoja_005718, glysoja_013176, glysoja_032652, glysoja_037387, glysoja_034779, glysoja_044428, glysoja_049830, glysoja_022645, glysoja_006671, glysoja_015030, glysoja_010706,
glysoja_041804, glysoja_003037, glysoja_000596, glysoja_037428, glysoja_008676, glysoja_043867, glysoja_021761, glysoja_026920, glysoja_044974, glysoja_049472, glysoja_027912, glysoja_045229, glysoja_009775, glysoja_013848, glysoja_006337, glysoja_032178, glysoja_008770, glysoja_004170, glysoja_036093, glysoja_030161, glysoja_042369, glysoja_035036, glysoja_000613, glysoja_025376, glysoja_049353,
glysoja_033102, glysoja_008500, glysoja_032532, glysoja_011557, glysoja_043973, glysoja_039406, glysoja_000765, glysoja_025999, glysoja_000168, glysoja_026509, glysoja_034512, glysoja_012667, glysoja_041100, glysoja_014191, glysoja_046952, glysoja_048693, glysoja_030285, glysoja_045027, glysoja_025983, glysoja_025162, glysoja_031781, glysoja_004040, glysoja_000114, glysoja_010680, glysoja_015439,
glysoja_036238, glysoja_009426, glysoja_019546, glysoja_034279, glysoja_030731, glysoja_031042, glysoja_047077, glysoja_036631, glysoja_015513, glysoja_040499, glysoja_010420, glysoja_031619, glysoja_024028, glysoja_002121, glysoja_037100, glysoja_000539, glysoja_041038, glysoja_019362, glysoja_001400, glysoja_012378, glysoja_009852, glysoja_012753, glysoja_015245, glysoja_030267, glysoja_037047,
glysoja_033802, glysoja_040454, glysoja_004046, glysoja_035214, glysoja_005909, glysoja_029426, glysoja_027487, glysoja_034430, glysoja_038420, glysoja_016396, glysoja_028844, glysoja_022497, glysoja_038303, glysoja_007437, glysoja_046563, glysoja_041409, glysoja_042149, glysoja_014514, glysoja_018819, glysoja_045679, glysoja_001717, glysoja_022864, glysoja_009418, glysoja_044575, glysoja_025139,
glysoja_020559, glysoja_008935, glysoja_026759, glysoja_009481, glysoja_029276, glysoja_034208, glysoja_036538, glysoja_010302, glysoja_006811, glysoja_029753, glysoja_045010, glysoja_041795, glysoja_001226, glysoja_038500, glysoja_002097, glysoja_032819, glysoja_044051, glysoja_031225, glysoja_000439, glysoja_024997, glysoja_046468, glysoja_046881, glysoja_046554, glysoja_005784, glysoja_013967,
glysoja_001681, glysoja_041718, glysoja_003443, glysoja_001412, glysoja_030831, glysoja_039859, glysoja_032794, glysoja_005975, glysoja_011616, glysoja_001883, glysoja_021792, glysoja_034183, glysoja_003794, glysoja_030026, glysoja_047015, glysoja_009898, glysoja_018688, glysoja_038424, glysoja_019057, glysoja_037084, glysoja_014360, glysoja_009043, glysoja_027008, glysoja_021425, glysoja_046902,
glysoja_024857, glysoja_001976, glysoja_010999, glysoja_023533, glysoja_035257, glysoja_027157, glysoja_034261, glysoja_011256, glysoja_044318, glysoja_010560, glysoja_000440, glysoja_042758, glysoja_044794, glysoja_006051, glysoja_013638, glysoja_030991, glysoja_043239, glysoja_012696, glysoja_002139, glysoja_021030, glysoja_038451, glysoja_038124, glysoja_038315, glysoja_018675, glysoja_010274,
glysoja_024352, glysoja_023078, glysoja_035547, glysoja_023265, glysoja_039387, glysoja_016924, glysoja_034223, glysoja_030922, glysoja_023792, glysoja_004924, glysoja_024157, glysoja_020657, glysoja_002078, glysoja_023169, glysoja_016517, glysoja_025717, glysoja_001006, glysoja_022224, glysoja_049724, glysoja_010397, glysoja_034787, glysoja_028972, glysoja_012176, glysoja_004512, glysoja_014950,
glysoja_029294, glysoja_033757, glysoja_024287, glysoja_000647, glysoja_034618, glysoja_035477, glysoja_036947, glysoja_006751, glysoja_032387, glysoja_049371, glysoja_026296, glysoja_021872, glysoja_041094, glysoja_047150, glysoja_036801, glysoja_047932, glysoja_008410, glysoja_001657, glysoja_004749, glysoja_016704, glysoja_038330, glysoja_004319, glysoja_043041, glysoja_003944, glysoja_015955,
glysoja_036700, glysoja_015663, glysoja_000116, glysoja_038459, glysoja_046579, glysoja_036910, glysoja_011039, glysoja_042346, glysoja_027508, glysoja_027210, glysoja_001747, glysoja_022696, glysoja_012157, glysoja_006888, glysoja_015073, glysoja_021678, glysoja_046099, glysoja_030623, glysoja_013517, glysoja_004846, glysoja_038663, glysoja_023626, glysoja_050146, glysoja_010059, glysoja_023696,
glysoja_017188, glysoja_001886, glysoja_001671, glysoja_049137, glysoja_005948, glysoja_043884, glysoja_009960, glysoja_016305, glysoja_041924, glysoja_046593, glysoja_049498, glysoja_022612, glysoja_028898, glysoja_024113, glysoja_003673, glysoja_031668, glysoja_029489, glysoja_028686, glysoja_038283, glysoja_033344, glysoja_027531, glysoja_042423, glysoja_040910, glysoja_016629, glysoja_041123,
glysoja_030827, glysoja_012808, glysoja_015027, glysoja_039482, glysoja_011047, glysoja_025018, glysoja_043064, glysoja_014219, glysoja_001836, glysoja_034467, glysoja_040810, glysoja_039873, glysoja_000365, glysoja_010609, glysoja_042969, glysoja_033786, glysoja_022702, glysoja_047408, glysoja_046922, glysoja_034038, glysoja_032378, glysoja_043085, glysoja_022632, glysoja_018633, glysoja_034559,
glysoja_016635, glysoja_006698, glysoja_024648, glysoja_034841, glysoja_027050, glysoja_031323, glysoja_026401, glysoja_045008, glysoja_046271, glysoja_038857, glysoja_007572, glysoja_037521, glysoja_005840, glysoja_030570, glysoja_016550, glysoja_019559, glysoja_024719, glysoja_004345, glysoja_026729, glysoja_000704, glysoja_032208, glysoja_046872, glysoja_044079, glysoja_036912, glysoja_032406,
glysoja_043771, glysoja_005019, glysoja_011339, glysoja_023928, glysoja_008641, glysoja_027074, glysoja_003038, glysoja_045218, glysoja_005411, glysoja_036472, glysoja_047421, glysoja_038724, glysoja_043803, glysoja_034397, glysoja_027818, glysoja_027507, glysoja_016543, glysoja_025700, glysoja_034193, glysoja_034616, glysoja_002905, glysoja_046789, glysoja_049468, glysoja_015053, glysoja_012725,
glysoja_043945, glysoja_008677, glysoja_033797, glysoja_018577, glysoja_049720, glysoja_005522, glysoja_026689, glysoja_004915, glysoja_002883, glysoja_035972, glysoja_038218, glysoja_003844, glysoja_047258, glysoja_008758, glysoja_040869, glysoja_018499, glysoja_047275, glysoja_040469, glysoja_005282, glysoja_042016, glysoja_010885, glysoja_030028, glysoja_017958, glysoja_025747, glysoja_050142,
glysoja_039704, glysoja_025268, glysoja_026279, glysoja_012161, glysoja_014380, glysoja_040510, glysoja_012186, glysoja_044822, glysoja_050263, glysoja_035263, glysoja_011111, glysoja_031136, glysoja_020742, glysoja_021852, glysoja_005477, glysoja_011633, glysoja_026747, glysoja_022723, glysoja_029205, glysoja_020688, glysoja_036167, glysoja_041013, glysoja_047951, glysoja_046428, glysoja_004785,
glysoja_048641, glysoja_048683, glysoja_017515, glysoja_029009, glysoja_021170, glysoja_022882, glysoja_006473, glysoja_046574, glysoja_018466, glysoja_014065, glysoja_009353, glysoja_007001, glysoja_021561, glysoja_037008, glysoja_013317, glysoja_019264, glysoja_037001, glysoja_008550, glysoja_011059, glysoja_049563, glysoja_000055, glysoja_042892, glysoja_044911, glysoja_041576, glysoja_035752,
glysoja_007261, glysoja_005343, glysoja_015206, glysoja_027343, glysoja_039049, glysoja_015292, glysoja_032405, glysoja_004086, glysoja_016484, glysoja_009294, glysoja_009416, glysoja_008030, glysoja_046411, glysoja_005692, glysoja_005237, glysoja_046266, glysoja_043016, glysoja_041153, glysoja_033518, glysoja_014229, glysoja_027720, glysoja_020769, glysoja_011806, glysoja_043044, glysoja_029630,
glysoja_043712, glysoja_023464, glysoja_027283, glysoja_033730, glysoja_015385, glysoja_007291, glysoja_036371, glysoja_002447, glysoja_006055, glysoja_009341, glysoja_007183, glysoja_035475, glysoja_039590, glysoja_016547, glysoja_012857, glysoja_019437, glysoja_039090, glysoja_024354, glysoja_008157, glysoja_024191, glysoja_021741, glysoja_021496, glysoja_032218, glysoja_034656, glysoja_001178,
glysoja_017632, glysoja_001096, glysoja_005991, glysoja_006211, glysoja_008120, glysoja_012383, glysoja_021261, glysoja_041912, glysoja_001235, glysoja_003123, glysoja_020752, glysoja_017601, glysoja_022025, glysoja_043626, glysoja_030804, glysoja_025380, glysoja_033296, glysoja_021788, glysoja_018769, glysoja_032453, glysoja_032259, glysoja_045499, glysoja_017718, glysoja_037471, glysoja_032927,
glysoja_044857, glysoja_011673, glysoja_033422, glysoja_021998, glysoja_001503, glysoja_033167, glysoja_012249, glysoja_036746, glysoja_006544, glysoja_039659, glysoja_032413, glysoja_045404, glysoja_020055, glysoja_038136, glysoja_042226, glysoja_004280, glysoja_045442, glysoja_018121, glysoja_018204, glysoja_040102, glysoja_004421, glysoja_036975, glysoja_044364, glysoja_020879, glysoja_005867,
glysoja_043948, glysoja_006067, glysoja_016472, glysoja_015393, glysoja_007972, glysoja_013930, glysoja_002535, glysoja_036870, glysoja_038118, glysoja_044466, glysoja_036860, glysoja_031143, glysoja_031011, glysoja_034484, glysoja_042483, glysoja_012000, glysoja_039927, glysoja_031877, glysoja_005903, glysoja_024927, glysoja_037550, glysoja_001558, glysoja_004764, glysoja_044359, glysoja_049469,
glysoja_021799, glysoja_009249, glysoja_027525, glysoja_005416, glysoja_015286, glysoja_016079, glysoja_005503, glysoja_034719, glysoja_037492, glysoja_004258, glysoja_037956, glysoja_017463, glysoja_015887, glysoja_005067, glysoja_039893, glysoja_013683, glysoja_048305, glysoja_004975, glysoja_037905, glysoja_013680, glysoja_021164, glysoja_010495, glysoja_045130, glysoja_036954, glysoja_005580,
glysoja_023816, glysoja_001743, glysoja_007898, glysoja_029100, glysoja_043912, glysoja_021286, glysoja_008614, glysoja_043358, glysoja_015893, glysoja_022279, glysoja_044555, glysoja_005194, glysoja_038749, glysoja_016808, glysoja_049951, glysoja_003603, glysoja_020264, glysoja_008691, glysoja_007901, glysoja_018353, glysoja_018170, glysoja_048394, glysoja_033082, glysoja_008299, glysoja_029816,
glysoja_011708, glysoja_007296, glysoja_007805, glysoja_017967, glysoja_041729, glysoja_048521, glysoja_001553, glysoja_041053, glysoja_020772, glysoja_035702, glysoja_019323, glysoja_038707, glysoja_023347, glysoja_004225, glysoja_028169, glysoja_038419, glysoja_031650, glysoja_014330, glysoja_029077, glysoja_036992, glysoja_030707, glysoja_049049, glysoja_047947, glysoja_014503, glysoja_013213,
glysoja_003318, glysoja_028450, glysoja_017068, glysoja_002491, glysoja_034355, glysoja_010632, glysoja_018508, glysoja_009600, glysoja_021454, glysoja_018361, glysoja_025636, glysoja_045075, glysoja_012965, glysoja_011251, glysoja_005211, glysoja_004362, glysoja_016240, glysoja_045769, glysoja_034070, glysoja_050004, glysoja_017862, glysoja_011321, glysoja_024457, glysoja_027312, glysoja_047721,
glysoja_017203, glysoja_029114, glysoja_007223, glysoja_004463, glysoja_001343, glysoja_014726, glysoja_002721, glysoja_019195, glysoja_017303, glysoja_034321, glysoja_018479, glysoja_021407, glysoja_005697, glysoja_002855, glysoja_006310, glysoja_000332, glysoja_003668, glysoja_006523, glysoja_005606, glysoja_036781, glysoja_011283, glysoja_024828, glysoja_000844, glysoja_027165, glysoja_006416,
glysoja_018024, glysoja_011770, glysoja_040955, glysoja_027526, glysoja_008182, glysoja_023423, glysoja_004399, glysoja_002402, glysoja_018182, glysoja_030872, glysoja_014958, glysoja_046680, glysoja_032524, glysoja_037984, glysoja_015442, glysoja_031744, glysoja_026642, glysoja_038512, glysoja_029740, glysoja_037569, glysoja_028182, glysoja_039833, glysoja_031130, glysoja_049554, glysoja_033777,
glysoja_028414, glysoja_025254, glysoja_021720, glysoja_004353, glysoja_007923, glysoja_036097, glysoja_004643, glysoja_027063, glysoja_045763, glysoja_029310, glysoja_038222, glysoja_038086, glysoja_049422, glysoja_007310, glysoja_002854, glysoja_013166, glysoja_044334, glysoja_009443, glysoja_011291, glysoja_018663, glysoja_017246, glysoja_042734, glysoja_009533, glysoja_050141, glysoja_021141,
glysoja_020533, glysoja_024307, glysoja_018110, glysoja_044434, glysoja_037681, glysoja_003913, glysoja_018399, glysoja_003799, glysoja_044388, glysoja_004742, glysoja_015058, glysoja_041298, glysoja_004887, glysoja_028295, glysoja_023974, glysoja_037200, glysoja_048164, glysoja_016174, glysoja_027766, glysoja_026066, glysoja_035664, glysoja_029927, glysoja_040251, glysoja_041983, glysoja_037497,
glysoja_024598, glysoja_041359, glysoja_002164, glysoja_012263, glysoja_015461, glysoja_000419, glysoja_004250, glysoja_004555, glysoja_036768, glysoja_023848, glysoja_005292, glysoja_015473, glysoja_041245, glysoja_006112, glysoja_013620, glysoja_001683, glysoja_007538, glysoja_009995, glysoja_028628, glysoja_041233, glysoja_036059, glysoja_039366, glysoja_034091, glysoja_018217, glysoja_046617,
glysoja_002005, glysoja_043013, glysoja_019551, glysoja_031251, glysoja_044759, glysoja_030179, glysoja_028927, glysoja_036976, glysoja_026045, glysoja_039880, glysoja_022921, glysoja_022752, glysoja_006816, glysoja_050267, glysoja_036403, glysoja_003100, glysoja_037763, glysoja_046410, glysoja_000712, glysoja_033291, glysoja_031015, glysoja_031636, glysoja_006088, glysoja_027587, glysoja_011556,
glysoja_003458, glysoja_025915, glysoja_008336, glysoja_000518, glysoja_036422, glysoja_046539, glysoja_021576, glysoja_030315, glysoja_034396, glysoja_027687, glysoja_016567, glysoja_000517, glysoja_000959, glysoja_035325, glysoja_038750, glysoja_032748, glysoja_026314, glysoja_020292, glysoja_022654, glysoja_012450, glysoja_039759, glysoja_011706, glysoja_046528, glysoja_037914, glysoja_030814,
glysoja_036397, glysoja_032825, glysoja_048152, glysoja_038634, glysoja_027960, glysoja_019920, glysoja_043166, glysoja_027609, glysoja_009469, glysoja_043672, glysoja_019867, glysoja_009466, glysoja_017228, glysoja_036310, glysoja_029651, glysoja_006800, glysoja_013447, glysoja_013898, glysoja_029850, glysoja_000485, glysoja_023221, glysoja_005301, glysoja_041748, glysoja_023022, glysoja_001628,
glysoja_033889, glysoja_046772, glysoja_038865, glysoja_031969, glysoja_019873, glysoja_012641, glysoja_004212, glysoja_023174, glysoja_028345, glysoja_042577, glysoja_003250, glysoja_013346, glysoja_007525, glysoja_040864, glysoja_022634, glysoja_040574, glysoja_024089, glysoja_019550, glysoja_010354, glysoja_046295, glysoja_005897, glysoja_041440, glysoja_016770, glysoja_020567, glysoja_006861,
glysoja_046836, glysoja_007675, glysoja_005613, glysoja_036215, glysoja_026070, glysoja_035943, glysoja_027361, glysoja_013139, glysoja_006295, glysoja_043763, glysoja_031193, glysoja_032388, glysoja_044996, glysoja_006583, glysoja_016572, glysoja_014378, glysoja_033130, glysoja_045143, glysoja_012182, glysoja_022787, glysoja_008822, glysoja_043330, glysoja_036797, glysoja_020842, glysoja_047605,
glysoja_043475, glysoja_044651, glysoja_028470, glysoja_022901, glysoja_014075, glysoja_016938, glysoja_025877, glysoja_003178, glysoja_020773, glysoja_012441, glysoja_022855, glysoja_027948, glysoja_040354, glysoja_044408, glysoja_000981, glysoja_009786, glysoja_040750, glysoja_043802, glysoja_047970, glysoja_041101, glysoja_014624, glysoja_032992, glysoja_049825, glysoja_039656, glysoja_034158,
glysoja_000187, glysoja_011469, glysoja_043144, glysoja_001080, glysoja_011347, glysoja_001724, glysoja_001839, glysoja_010996, glysoja_014539, glysoja_020942, glysoja_004504, glysoja_038448, glysoja_010686, glysoja_046034, glysoja_023021, glysoja_016443, glysoja_004262, glysoja_028060, glysoja_008936, glysoja_015569, glysoja_022407, glysoja_010066, glysoja_015531, glysoja_044959, glysoja_004870,
glysoja_048558, glysoja_017879, glysoja_044059, glysoja_035446, glysoja_002092, glysoja_047317, glysoja_035111, glysoja_006266, glysoja_033211, glysoja_041628, glysoja_004632, glysoja_032276, glysoja_027760, glysoja_014565, glysoja_049766, glysoja_018465, glysoja_035667, glysoja_025552, glysoja_007214, glysoja_011886, glysoja_005963, glysoja_014551, glysoja_026082, glysoja_000478, glysoja_040763,
glysoja_019509, glysoja_030244, glysoja_027726, glysoja_034307, glysoja_015012, glysoja_041386, glysoja_010558, glysoja_023127, glysoja_001430, glysoja_015392, glysoja_018859, glysoja_026660, glysoja_018453, glysoja_013652, glysoja_007984, glysoja_015750, glysoja_001389, glysoja_010795, glysoja_013056, glysoja_004313
